AGORA2 Alistipes finegoldii DSM 17242: Inositol phosphate metabolism
Organism: Alistipes finegoldii DSM 17242
3 reactions and 1 gene.

1. Myo-Inositol 1-Phosphatase (MI1PP), EC 3.1.3.25
   Water + 1D-myo-inositol 1-phosphate(2-) -> myo-inositol + hydrogenphosphate  (cytosol)
   Genes: g.27343.CDS.3189

2. Myo-Inositol 3-Phosphatase (MI3PP), EC 3.1.3.25
   Water + 1D-myo-inositol 3-phosphate(2-) -> myo-inositol + hydrogenphosphate  (cytosol)
   Genes: g.27343.CDS.3189

3. Myo-Inositol 4-Phosphatase (MI4PP), EC 3.1.3.25
   Water + 1D-myo-inositol 4-phosphate(2-) -> myo-inositol + hydrogenphosphate  (cytosol)
   Genes: g.27343.CDS.3189